Methylglyoxal Metabolism in Pseudoalteromonas byunsanensis JCM 12483
Subsystem of EMBL GEMs Pseudoalteromonas byunsanensis JCM 12483, a genome-scale metabolic model of Pseudoalteromonas byunsanensis JCM 12483. It holds 5 reactions and 8 genes.
The model file names no subsystems; reactions are grouped by the subsystem or pathway that their identifiers have in BiGG, VMH, KEGG or MetaCyc, so a group may be only a fragment of its pathway.

reaction | equation | compartment | EC | gene rule | PMID
Lacaldehyde reductase (R-propane-1,2-diol forming) | H+ + D-Lactaldehyde + NADH <-> (R)-Propane-1,2-diol + NAD+ | cytosol | 1.1.1.77 | WP_070992587.1 | -
Methylglyoxal synthase | Dihydroxyacetone phosphate -> Methylglyoxal + Phosphate | cytosol | 4.2.3.3 | WP_070991711.1 or WP_084228164.1 (can also be spontaneous) | -
Aldose reductase (methylglyoxal) | H+ + Methylglyoxal + NADPH -> Acetol + NADP+ | cytosol | 1.1.1.- | WP_070992641.1 or WP_070993268.1 | -
Lactoylglutathione lyase | Reduced glutathione + Methylglyoxal -> (R)-S-Lactoylglutathione | cytosol | 4.4.1.5 | WP_070992352.1 | -
Hydroxyacylglutathione hydrolase | H2O + (R)-S-Lactoylglutathione -> Reduced glutathione + H+ + D-Lactate | cytosol | 3.1.2.6 | WP_070990844.1 or WP_070992524.1 | -